Phenylethanolamine N-methyltransferase (Indolethylamine N-methyltransferase, Inmt, UniProt P40936)

Organism: Mus musculus
EC: 2.1.1.49; 2.1.1.96

Function:
Catalyzes the N-methylation of tryptamine and structurally related compounds (By similarity). Functions as thioether S-methyltransferase and is active with a variety of thioethers and the corresponding selenium and tellurium compounds, including 3-methylthiopropionaldehyde, dimethyl selenide, dimethyl telluride, 2-methylthioethylamine, 2-methylthioethanol, methyl-n-propyl sulfide and diethyl sulfide. Plays an important role in the detoxification of selenium compounds.

Reactions catalysed:
S-Adenosylmethionine + Norepinephrine => S-Adenosylhomocysteine + Epinephrine